A KEGG organism pathway
Organism: Fragaria vesca (woodland strawberry) (Eukaryotes > Plants > Eudicots > Rose family)
Genes are placed on KEGG's reference pathway by orthology. The organism may not use every step.

## Reaction sequence 1
1) Pyruvate => (S)-2-Acetolactate. (S)-2-Acetolactate + CO2 <=> 2 Pyruvate (R00226, EC 2.2.1.6). Catalysed by acetolactate synthase I/II/III large subunit: 101292251; acetolactate synthase I/III small subunit: 101315221, 101311520, 101295370.
2) (S)-2-Acetolactate <=> 3-Hydroxy-3-methyl-2-oxobutanoic acid (R05071, EC 1.1.1.86). Catalysed by ketol-acid reductoisomerase: 101304305.
3) 3-Hydroxy-3-methyl-2-oxobutanoic acid <=> (R)-2,3-Dihydroxy-3-methylbutanoate. (R)-2,3-Dihydroxy-3-methylbutanoate + NADP+ <=> 3-Hydroxy-3-methyl-2-oxobutanoic acid + NADPH + H+ (R04440, EC 1.1.1.86). Catalysed by ketol-acid reductoisomerase: 101304305.
  Alternative to steps 2-3: (S)-2-Acetolactate => (R)-2,3-Dihydroxy-3-methylbutanoate. (R)-2,3-Dihydroxy-3-methylbutanoate + NADP+ <=> (S)-2-Acetolactate + NADPH + H+ (R04439, EC 1.1.1.86). Catalysed by ketol-acid reductoisomerase: 101304305.
4) (R)-2,3-Dihydroxy-3-methylbutanoate => 3-Methyl-2-oxobutanoic acid. (R)-2,3-Dihydroxy-3-methylbutanoate <=> 3-Methyl-2-oxobutanoic acid + H2O (R04441, EC 4.2.1.9). Catalysed by dihydroxy-acid dehydratase: 101305611.
5) 3-Methyl-2-oxobutanoic acid => L-Valine. L-Valine + 2-Oxoglutarate <=> 3-Methyl-2-oxobutanoic acid + L-Glutamate (R01214, EC 2.6.1.42). Catalysed by branched-chain amino acid aminotransferase: 101290706, 101291791, 101306476, 101298674, 101298386, 101298362.
6) New starting compound: 2-Oxobutanoate => (S)-2-Aceto-2-hydroxybutanoate. Pyruvate + 2-Oxobutanoate <=> (S)-2-Aceto-2-hydroxybutanoate + CO2 (R08648, EC 2.2.1.6). Catalysed by acetolactate synthase I/II/III large subunit: 101292251; acetolactate synthase I/III small subunit: 101315221, 101311520, 101295370.
7) (S)-2-Aceto-2-hydroxybutanoate <=> (R)-3-Hydroxy-3-methyl-2-oxopentanoate (R05069, EC 1.1.1.86). Catalysed by ketol-acid reductoisomerase: 101304305.
8) (R)-3-Hydroxy-3-methyl-2-oxopentanoate <=> (R)-2,3-Dihydroxy-3-methylpentanoate. (R)-2,3-Dihydroxy-3-methylpentanoate + NADP+ <=> (R)-3-Hydroxy-3-methyl-2-oxopentanoate + NADPH + H+ (R05068, EC 1.1.1.86). Catalysed by ketol-acid reductoisomerase: 101304305.
9) (R)-2,3-Dihydroxy-3-methylpentanoate => (S)-3-Methyl-2-oxopentanoic acid. (R)-2,3-Dihydroxy-3-methylpentanoate <=> (S)-3-Methyl-2-oxopentanoic acid + H2O (R05070, EC 4.2.1.9). Catalysed by dihydroxy-acid dehydratase: 101305611.
10) (S)-3-Methyl-2-oxopentanoic acid => L-Isoleucine. L-Isoleucine + 2-Oxoglutarate <=> (S)-3-Methyl-2-oxopentanoic acid + L-Glutamate (R02199, EC 2.6.1.42). Catalysed by branched-chain amino acid aminotransferase: 101290706, 101291791, 101306476, 101298674, 101298386, 101298362.

## Reaction sequence 2
1) 3-Methyl-2-oxobutanoic acid + Acetyl-CoA => alpha-Isopropylmalate. alpha-Isopropylmalate + CoA <=> Acetyl-CoA + 3-Methyl-2-oxobutanoic acid + H2O (R01213, EC 2.3.3.13). Catalysed by 2-isopropylmalate synthase: 101309776, 101301136.
2) alpha-Isopropylmalate <=> (2R,3S)-3-Isopropylmalate. alpha-Isopropylmalate <=> 2-Isopropylmaleate + H2O (R03968, EC 4.2.1.33). Catalysed by 3-isopropylmalate/(R)-2-methylmalate dehydratase large subunit: 101307683, 101307387; 3-isopropylmalate/(R)-2-methylmalate dehydratase small subunit: 101296297. Then: (2R,3S)-3-Isopropylmalate <=> 2-Isopropylmaleate + H2O (R04001, EC 4.2.1.33). Catalysed by 3-isopropylmalate/(R)-2-methylmalate dehydratase large subunit: 101307683, 101307387; 3-isopropylmalate/(R)-2-methylmalate dehydratase small subunit: 101296297.
3) (2R,3S)-3-Isopropylmalate => 4-Methyl-2-oxopentanoate. (2R,3S)-3-Isopropylmalate + NAD+ <=> (2S)-2-Isopropyl-3-oxosuccinate + NADH + H+ (R04426, EC 1.1.1.85). Catalysed by 3-isopropylmalate dehydrogenase: 101300405. Then: 4-Methyl-2-oxopentanoate + CO2 <=> (2S)-2-Isopropyl-3-oxosuccinate (R01652). Non-enzymatic.

## Reaction sequence 3 (genes listed for only part of it)
1) Pyruvate => (R)-2-Methylmalate. Reaction R07399. No gene is listed for this step.
2) (R)-2-Methylmalate => 2-Methylmaleate. (R)-2-Methylmalate <=> 2-Methylmaleate + H2O (R03896, EC 4.2.1.35). Catalysed by 3-isopropylmalate/(R)-2-methylmalate dehydratase large subunit: 101307683, 101307387; 3-isopropylmalate/(R)-2-methylmalate dehydratase small subunit: 101296297.
3) 2-Methylmaleate => D-erythro-3-Methylmalate. 2-Methylmaleate + H2O <=> D-erythro-3-Methylmalate (R03898, EC 4.2.1.35). Catalysed by 3-isopropylmalate/(R)-2-methylmalate dehydratase large subunit: 101307683, 101307387; 3-isopropylmalate/(R)-2-methylmalate dehydratase small subunit: 101296297.
4) D-erythro-3-Methylmalate => 2-Oxobutanoate. 2-Oxobutanoate + CO2 + NADH + H+ <=> D-erythro-3-Methylmalate + NAD+ (R00994, EC 1.1.1.85). Catalysed by 3-isopropylmalate dehydrogenase: 101300405.

## Further reactions
  L-Threonine => 2-Oxobutanoate. L-Threonine <=> 2-Oxobutanoate + Ammonia (R00996, EC 4.3.1.19). Catalysed by threonine dehydratase: 101305964, 101314768.
  L-Leucine <=> 4-Methyl-2-oxopentanoate. L-Leucine + 2-Oxoglutarate <=> 4-Methyl-2-oxopentanoate + L-Glutamate (R01090, EC 2.6.1.42). Catalysed by branched-chain amino acid aminotransferase: 101290706, 101291791, 101306476, 101298674, 101298386, 101298362.

Name of this pathway: Valine, leucine and isoleucine biosynthesis - Fragaria vesca (woodland strawberry)
KEGG pathway fve00290
Class: Metabolism > Amino acid metabolism

## Modules complete in this genome
  Valine/isoleucine biosynthesis, pyruvate => valine / 2-oxobutanoate => isoleucine (M00019)
  Isoleucine biosynthesis, threonine => 2-oxobutanoate => isoleucine (M00570)
  Leucine biosynthesis, 2-oxoisovalerate => 2-oxoisocaproate (M00432)
